# LOC103840972 targets (part 1 of 2)

Organism: Brassica rapa
Source: PlantRegMap

Genes with the motif in their promoter (2102):
LOC103870591, LOC103844590, LOC103840794, LOC103846938, LOC103828014, LOC103855690, LOC103835437, LOC103835380, LOC103857301, LOC103863949, LOC103870949, LOC103842162, LOC103844469, LOC103859636, LOC103862387, LOC103852142, LOC103837469, LOC103846266, LOC103875113, LOC103873134, TRNAS-AGA, LOC103838891, LOC103834553, LOC103862133, LOC103853962,
LOC103833333, LOC103866759, LOC103830846, LOC103832423, LOC103870315, LOC103844730, LOC103870784, LOC103872657, LOC103845890, LOC103843982, LOC103856291, LOC103843203, LOC103854030, LOC103841985, LOC103861679, LOC103840209, LOC103845322, LOC103844518, LOC103863287, LOC103870984, LOC103853436, LOC103871469, LOC103869131, LOC103842925, LOC103859660,
LOC103828251, LOC103862185, LOC103249150, LOC103845904, LOC103857845, LOC103838056, LOC103834030, LOC103850929, LOC103864620, LOC103831148, LOC103836931, LOC103875206, LOC103864734, LOC103837258, LOC103835137, LOC103865762, LOC103828831, LOC103863328, LOC103851431, LOC103834527, LOC103859478, LOC103851860, LOC103841337, LOC103867590, LOC103837621,
LOC103850774, LOC103828016, LOC103852822, LOC103855534, LOC103852714, LOC103859468, LOC103858768, LOC103844122, LOC103836015, LOC103853753, LOC103854148, LOC103867593, LOC103844143, LOC103855396, LOC103828262, LOC103850122, LOC103864867, LOC103833425, LOC103857698, LOC103872510, LOC103873783, LOC103863018, LOC103832103, LOC103828195, LOC103842731,
LOC103847358, LOC103828471, LOC103849487, LOC103836802, LOC103861098, LOC103865144, LOC103874610, LOC103872161, LOC103867218, LOC103850393, LOC103852116, LOC103867919, LOC103835205, LOC103865647, LOC103832483, LOC103858103, LOC103873744, LOC103829607, LOC103859485, LOC103831885, LOC103871102, LOC103832972, LOC103841626, LOC103828062, LOC103869563,
LOC103870131, LOC103871773, LOC103873358, LOC103851499, LOC103861744, LOC103827980, LOC103839347, LOC103846991, LOC103832310, LOC103849063, LOC103852998, LOC103841040, LOC103831364, LOC103842425, LOC103864955, LOC103844153, LOC103865594, LOC103851875, LOC103862062, LOC103875138, LOC103834624, LOC103865605, LOC103871169, LOC103829670, LOC103837460,
LOC103832349, LOC103843710, LOC103855859, LOC103862481, LOC103864615, LOC103837729, LOC103846917, LOC103842031, LOC103841217, LOC103840852, LOC103864231, LOC103851633, LOC103837731, LOC103859486, LOC103874268, LOC103859663, LOC103836257, LOC103841673, LOC103845085, LOC103828188, LOC103871219, LOC103857674, LOC103867070, LOC103869161, LOC103849289,
LOC103870300, LOC103851607, LOC103858266, LOC103846433, LOC103853928, LOC103872486, LOC103848372, LOC103870172, LOC103835755, LOC103871272, LOC103859084, LOC103847123, LOC103852550, TRNAI-AAU, LOC103853072, LOC103838815, LOC103833686, LOC103831923, LOC103870375, LOC103851291, LOC103861659, LOC103829515, LOC103852698, LOC103859441, LOC103862457,
LOC103832679, LOC103855591, LOC103857610, LOC103846759, LOC103849210, LOC103871253, LOC103841436, LOC103841723, LOC103833720, LOC103866520, LOC103833231, LOC103836922, LOC103843935, LOC103875318, LOC103860454, LOC103849664, LOC103872291, LOC103834371, LOC103844832, LOC103867419, LOC103844967, LOC103835875, LOC103865155, LOC103846150, LOC103844316,
LOC103828910, LOC103833316, LOC103844317, LOC103874368, LOC103845800, LOC103850414, LOC103843136, LOC103865101, LOC103859010, LOC103840887, LOC103839404, LOC103874244, LOC103830545, LOC103841142, LOC103852331, LOC103832939, LOC103827910, LOC103867944, LOC103844673, LOC103831117, LOC103859341, LOC103861407, LOC103858523, LOC103850741, LOC103871232,
LOC103861803, LOC103836145, LOC103853337, LOC103872541, LOC103866528, LOC103851822, LOC103872240, LOC103849154, LOC103834481, LOC103862840, LOC103828973, LOC103845640, LOC103842921, LOC103830549, LOC103855967, LOC103832537, LOC103847528, LOC103872862, LOC103828905, LOC103832389, LOC103848720, LOC103835823, LOC103853696, LOC103837753, LOC103835152,
LOC103836300, LOC103873107, LOC103840996, LOC103864420, LOC103858057, LOC103845445, LOC103843241, LOC103829605, LOC103865672, LOC103846108, LOC103862696, LOC103860431, LOC103848842, LOC103848723, LOC103827709, LOC103829524, LOC103842170, LOC103852102, LOC103858355, LOC103846214, LOC103875154, LOC103838919, LOC103845957, LOC103851638, LOC103868974,
LOC103861169, LOC103843145, TRNAN-GUU, LOC103850427, LOC103864325, LOC103851288, LOC103851867, LOC103852850, LOC103829803, LOC103845459, LOC103839277, LOC103828396, LOC103856223, LOC103837761, LOC103831039, LOC103874651, LOC103831063, LOC103870331, LOC103847425, LOC103867137, LOC103847058, LOC103853600, LOC103856490, LOC103852907, LOC103869829,
LOC103844644, LOC103859896, LOC103859054, LOC103853389, LOC103856316, LOC103832468, LOC103869974, LOC103842028, LOC103865307, LOC103864049, LOC103842075, LOC103845469, LOC103851501, LOC103830107, LOC103869085, LOC103850707, LOC103875250, LOC103851143, LOC103836371, LOC103864439, LOC103845613, LOC103860610, LOC103869522, LOC103830603, LOC103870823,
LOC103858542, LOC103869209, LOC103857280, LOC103863483, LOC103860510, LOC103842525, LOC103854143, LOC103852539, LOC103868188, LOC103872423, LOC103858198, LOC103841757, LOC103830962, LOC103874502, LOC103875255, LOC103831163, LOC103872357, LOC103829637, LOC103863644, LOC103856189, LOC103851864, LOC103856091, LOC103831037, LOC103862229, TRNAE-CUC,
LOC103871074, LOC103873062, LOC103841803, LOC103831098, LOC103853304, LOC103846662, LOC103852886, LOC103838965, LOC103828359, LOC103853374, LOC103871774, LOC103849428, LOC103867642, LOC103867017, LOC103853196, LOC103863253, LOC103837368, LOC103829175, LOC103857443, LOC103843732, LOC103829504, LOC103864785, LOC103841621, LOC103829548, LOC103838120,
LOC103831935, LOC103866610, LOC103842914, LOC103857952, LOC103837168, LOC103873064, LOC103854103, LOC103857227, LOC103839036, TRNAD-GUC, LOC103859421, LOC103830228, LOC103865435, LOC103873151, LOC103873329, LOC103855642, LOC103873879, LOC103873656, LOC103866259, LOC103844694, LOC103869073, LOC103864492, LOC103874691, LOC103838468, LOC103864151,
LOC103865923, LOC103841118, LOC103850371, LOC103834898, LOC103832509, LOC103859958, LOC103842788, LOC103861331, LOC103866285, LOC103855544, LOC103835769, LOC103844086, LOC103842099, LOC103845369, LOC103866980, LOC103871680, LOC103872825, LOC103851351, LOC103862821, LOC103858929, LOC103868250, LOC103833459, LOC103854286, LOC103873485, LOC103855511,
LOC103846224, LOC103837278, LOC103866340, LOC103846527, LOC103829359, LOC103867205, LOC103862189, LOC103874374, LOC103868650, LOC103835879, LOC103845610, LOC103851559, LOC103858380, LOC103860314, LOC103855275, LOC103840835, LOC103865536, LOC103853832, LOC103856607, LOC103871290, TRNAR-UCG, LOC103854541, LOC103862751, LOC103853690, LOC103832148,
LOC103840293, LOC103846708, LOC103844380, LOC103833545, LOC103870630, LOC103849446, TRNAF-GAA, LOC103856499, LOC103872335, LOC103867245, LOC103832172, LOC103833868, LOC103854308, LOC103858890, LOC103828971, LOC103852462, LOC103865015, LOC103869844, LOC103853624, LOC103832281, LOC103868088, LOC103872757, LOC103832422, LOC103864963, LOC103872381,
LOC103840746, LOC103874323, LOC103849746, LOC103865115, LOC103860817, LOC103852020, LOC103872296, LOC103831459, LOC103870670, LOC103836193, LOC103858699, LOC103871193, LOC103865206, LOC103844169, LOC103871032, LOC103851299, LOC103848814, LOC103858549, LOC103865985, LOC103829630, LOC103834294, LOC103873174, LOC103869106, LOC103872272, LOC103870061,
LOC103870939, LOC103835649, LOC103873901, LOC103832787, LOC103847241, LOC103830651, LOC103837858, LOC103840923, LOC103867995, LOC103831298, LOC103868879, LOC103873261, LOC103850043, LOC103828468, LOC103846325, LOC103843844, LOC103865681, LOC103830992, TRNAP-UGG, LOC103835462, LOC103830656, LOC103848286, LOC103829740, LOC103828889, LOC103832797,
LOC103848808, LOC103868186, LOC103849801, LOC103854499, LOC103828269, LOC103863756, LOC103831783, LOC103856196, LOC103851629, LOC103829376, LOC103866007, LOC103832421, LOC103873979, LOC103870201, LOC103869656, LOC103853920, LOC103861438, LOC103834823, LOC103872221, LOC103851736, LOC103865041, LOC103874187, LOC103858717, LOC103845420, LOC103858033,
LOC103843206, LOC103864050, LOC103857190, LOC103874482, LOC103855187, LOC103860808, LOC103857325, LOC103853359, LOC103834233, LOC103872270, LOC103848515, LOC103834018, LOC103865526, LOC103833939, LOC103845924, LOC103868259, LOC103868121, LOC103834776, LOC103856127, LOC103874158, LOC103834542, LOC103856790, LOC103863812, LOC103855623, LOC103833921,
LOC103854404, LOC103874672, LOC103828397, LOC103844163, LOC103840071, LOC103846439, LOC103836617, LOC103861527, LOC103868653, LOC103859682, LOC103847793, LOC103840341, LOC103834611, LOC103849377, LOC103873115, LOC103836621, LOC103854223, LOC103861553, LOC103864145, LOC103846585, LOC103862043, LOC103867699, LOC103828223, LOC103861423, LOC103870964,
LOC103871965, LOC103845391, LOC103840448, LOC103866327, LOC103846589, LOC103852112, LOC103842684, LOC103839205, LOC103846262, LOC103834982, LOC103846209, LOC103837247, LOC103842426, LOC103829553, LOC103836058, LOC103841334, LOC103852579, LOC103869287, LOC103833216, LOC103832707, LOC103836598, LOC103853360, LOC103842480, LOC103844082, LOC103859519,
LOC103865152, LOC103846599, LOC103845244, LOC103874662, LOC103828315, LOC103867283, LOC103850709, LOC103857870, LOC103832565, LOC103861180, LOC103872865, LOC103851977, LOC103852478, LOC103851044, LOC103874573, LOC103835716, LOC103868838, LOC103845528, LOC103860621, LOC103834000, LOC103829777, LOC103867186, LOC103871348, LOC103842291, LOC103843162,
LOC103830459, LOC103859739, LOC103828701, LOC103833096, LOC103872895, LOC103840751, LOC103860869, TRNAR-CCU, LOC103858098, LOC103835561, LOC103873913, LOC103832759, LOC103847569, LOC103867873, LOC103854870, LOC103832758, LOC103863013, LOC103842419, LOC103860615, LOC103834977, LOC103857245, LOC103835932, LOC103844792, LOC103851045, LOC103846409,
LOC103856979, LOC103842639, LOC103875198, LOC103864257, LOC103850952, LOC103862295, LOC103854907, LOC103852612, LOC103837260, LOC103827774, LOC103833669, LOC103850502, LOC103866893, LOC103864556, LOC103832879, LOC103832650, LOC103828769, LOC103848101, LOC103843737, LOC103836505, LOC103856053, LOC103841463, LOC103855769, LOC103870792, LOC103835715,
LOC103842091, LOC103869047, LOC103832270, LOC103859963, LOC103863175, LOC103837057, LOC103854957, LOC103871246, LOC103865936, LOC103842953, LOC103872459, LOC103833221, LOC103849501, LOC103863094, LOC103867099, LOC103843791, LOC103832795, LOC103846941, LOC103874063, LOC103846669, LOC103859751, LOC103870727, LOC103840072, LOC103858986, LOC103841819,
LOC103869927, LOC103858793, LOC103849375, LOC103847600, LOC103875176, LOC103849035, LOC103861802, LOC103846202, LOC103872734, LOC103834278, LOC103871466, LOC103867224, LOC103842859, LOC103839725, LOC103869667, LOC103864170, LOC103855617, LOC103839000, LOC103864252, LOC103873437, LOC103866879, LOC103858976, LOC103858298, LOC103830718, TRNAG-CCC,
LOC103864588, LOC103837964, LOC103830481, LOC103854335, LOC103849306, LOC103868763, LOC103871891, LOC103858234, LOC103829570, LOC103874420, LOC103832107, LOC103860760, LOC103858739, LOC103852742, LOC103868181, LOC103844129, LOC103843724, LOC103840985, LOC103864120, LOC103874113, LOC103854379, LOC103834379, LOC103861869, LOC103865084, LOC103839302,
LOC103854262, LOC103829307, LOC103865111, LOC103869377, LOC103845578, LOC103838173, LOC103837000, LOC103830185, LOC103841984, LOC103861870, LOC103828491, LOC103834467, LOC103846101, LOC103865001, LOC103861973, LOC103868619, LOC103864259, LOC103834885, LOC103864895, LOC103867951, LOC103839975, LOC103837703, LOC103867651, LOC103830977, LOC103835140,
LOC103836771, LOC103830126, LOC103832256, LOC103873794, LOC103844224, LOC103843826, LOC103871838, LOC103853585, LOC103861989, LOC103845181, LOC103861265, LOC103875283, LOC103856811, LOC103875184, LOC103860180, LOC103849092, LOC103859927, LOC103867452, LOC103860585, LOC103872121, LOC103838642, LOC103851116, LOC103834316, LOC103843197, LOC103871603,
LOC103849488, LOC103828707, LOC103839459, LOC103874308, LOC103874026, LOC103874414, LOC103839278, LOC103863183, LOC103847222, LOC103852484, LOC103856013, LOC103864218, TRNAG-UCC, LOC103845739, LOC103857216, LOC103862719, LOC103828980, LOC103872119, LOC103860643, LOC103850660, LOC103851290, LOC103832564, MIR5726, LOC103842870, LOC103847612,
LOC103836113, LOC103842063, LOC103836189, LOC103845599, TRNAL-AAG, LOC103832851, LOC103841065, LOC103866459, LOC103865200, LOC103856447, LOC103836433, LOC103846966, LOC103860786, LOC103854715, LOC103871435, LOC103829845, LOC103856745, LOC103871309, LOC103866679, LOC103830479, LOC103849006, LOC103861219, LOC103836543, LOC103833166, LOC103839767,
LOC103836924, LOC103863706, LOC103862559, LOC103836500, LOC103873903, LOC103854980, LOC103865116, LOC103872587, LOC103872354, LOC103839780, LOC103868373, LOC103872869, LOC103854319, LOC103864335, LOC103853365, LOC103870846, LOC103852073, LOC103855522, LOC103840074, LOC103868431, LOC103847727, LOC103840614, LOC103836522, LOC103834835, LOC103834800,
LOC103837790, LOC103846839, LOC103833722, LOC103863773, LOC103835535, LOC103858427, LOC103859297, LOC103859793, LOC103854952, LOC103869407, LOC103831774, LOC103863233, LOC103831744, LOC103830365, LOC103838997, LOC103867758, LOC103842288, LOC103869901, LOC103849759, LOC103834178, LOC103866111, LOC103858990, LOC103828144, TRNAV-AAC, LOC103842489,
LOC103860257, LOC103852126, LOC103865157, LOC103870362, LOC103848446, LOC103857791, LOC103859301, LOC103847122, LOC103831732, LOC103837491, LOC103862137, LOC103865540, LOC103872731, LOC103862271, LOC103840182, LOC103832324, LOC103870463, LOC103830979, LOC103852244, LOC103859073, LOC103842492, LOC103833125, LOC103850247, LOC103833966, LOC103839626,
LOC103847916, LOC103849548, LOC103855641, TRNAK-CUU, LOC103848453, LOC103866298, LOC103864767, LOC103836365, LOC103872204, LOC103830794, LOC103870871, LOC103873760, LOC103851556, LOC103868343, LOC103863505, LOC103868530, LOC103874680, LOC103832002, LOC103851206, LOC103874229, LOC103829686, LOC103851219, LOC103832182, LOC103875018, LOC103829049,
LOC103841102, LOC103868095, LOC103842937, LOC103857170, LOC103839858, LOC103841980, LOC103834845, LOC103868630, LOC103873166, LOC103856028, LOC103835386, LOC103829127, LOC103829702, LOC103837108, LOC103830407, LOC103867053, LOC103872867, LOC103840914, LOC103829614, LOC103872329, LOC103837301, LOC103860624, LOC103854681, LOC103858941, LOC103833521,
LOC103851963, LOC103840783, LOC103856843, LOC103860395, LOC103832999, LOC103839768, LOC103851562, LOC103857840, LOC103831151, LOC103841786, LOC103855844, LOC103874376, LOC103859083, LOC103859042, LOC103871960, LOC103874333, LOC103835494, LOC103873424, LOC103872722, LOC103856271, LOC103837250, LOC103868729, LOC103870513, LOC103845801, LOC103875063
